Systemic lupus erythematosus - Rhinopithecus roxellana (golden snub-nosed monkey)
KEGG pathway rro05322
Organism: Rhinopithecus roxellana (golden snub-nosed monkey) (Eukaryotes > Animals > Mammals > Primates)
The steps and any description are KEGG's general ones. This genome's genes are matched to them by orthology.
Class: Human Diseases > Immune disease

[Interactions and regulation (reference wiring, genes placed by orthology)]
Key: -> activation, -| inhibition, => induced expression, =| repressed expression, --- binding, -+- dissociation, ..> indirect effect, -/- lost interaction, ... state change.
104664696 [IGH]/104674294 [IGH]/104677074 [IGH] -> the complex of C1S/104664861 [C1S] + C1QA/C1QB/C1QC + 104681686 [C1R]
the complex of C1S/104664861 [C1S] + C1QA/C1QB/C1QC + 104681686 [C1R] -> the complex of C4A/104678146 [C4] + C2
the complex of C4A/104678146 [C4] + C2 -> C3
CD80/CD86 -> CD28
104657985 [MHC2] group (104657985 [MHC2], 104657986 [MHC2], 104666619 [MHC2], 104666621 [MHC2], 104666623 [MHC2], 104673840 [MHC2], 104673850 [MHC2], 104673860 [MHC2], 104673868 [MHC2], 104673877 [MHC2], 104673884 [MHC2]) -> 104681408 [TRBV]/104681410 [TRBV]
CD40LG -> CD40
104664696 [IGH]/104674294 [IGH]/104677074 [IGH] -> FCGR2A/104670100 [FCGR1A]/104671953 [FCGR3]

[Genes]
CTSG (104662664): cathepsin G [K01319; EC 3.4.21.20]
ELANE (104671432): neutrophil elastase [K01327; EC 3.4.21.37]
104681686: complement C1r subcomponent isoform X1 [K01330; EC 3.4.21.41]
104664861: complement C1s subcomponent-like [K01331; EC 3.4.21.42]
C1S (104680080): complement C1s subcomponent [K01331; EC 3.4.21.42]
C2 (104678122): complement C2 isoform X1 [K01332; EC 3.4.21.43]
TNF (104661913): tumor necrosis factor isoform X1 [K03156]
CD40 (104678812): tumor necrosis factor receptor superfamily member 5 isoform X1 [K03160]
CD40LG (104682444): CD40 ligand [K03161]
C1QA (104663224): complement C1q subcomponent subunit A [K03986]
C1QB (104663227): complement C1q subcomponent subunit B isoform X1 [K03987]
C1QC (104663226): complement C1q subcomponent subunit C isoform X1 [K03988]
C4A (104659391): complement C4-A [K03989]
104678146: complement C4-B [K03989]
C3 (104665361): complement C3 [K03990]
C5 (104655862): complement C5 isoform X1 [K03994]
C6 (104676863): complement component C6 [K03995]
C7 (104676891): complement component C7 isoform X2 [K03996]
C8A (104664272): complement component C8 alpha chain [K03997]
C8B (104664293): complement component C8 beta chain [K03998]
C8G (104669647): complement component C8 gamma chain isoform X1 [K03999]
C9 (104665748): complement component C9 [K04000]
IFNG (104664085): interferon gamma [K04687]
GRIN2A (104667722): glutamate receptor ionotropic, NMDA 2A isoform X1 [K05209]
GRIN2B (104679865): glutamate receptor ionotropic, NMDA 2B [K05210]
CD80 (104657616): T-lymphocyte activation antigen CD80 [K05412]
CD86 (104667916): T-lymphocyte activation antigen CD86 isoform X1 [K05413]
IL10 (104661740): interleukin-10 [K05443]
ACTN1 (104659630): LOW QUALITY PROTEIN: alpha-actinin-1 [K05699]
ACTN4 (104679965): alpha-actinin-4 [K05699]
104671953: LOW QUALITY PROTEIN: low affinity immunoglobulin gamma Fc region receptor III [K06463]
CD28 (104653590): T-cell-specific surface glycoprotein CD28 isoform X3 [K06470]
FCGR2A (104669518): low affinity immunoglobulin gamma Fc region receptor II-a isoform X1 [K06472]
104670100: high affinity immunoglobulin gamma Fc receptor I isoform X1 [K06498]
104657985: HLA class II histocompatibility antigen, DP alpha 1 chain [K06752]
104657986: HLA class II histocompatibility antigen, DP beta 1 chain [K06752]
104666619: HLA class II histocompatibility antigen, DO alpha chain isoform X1 [K06752]
104666621: HLA class II histocompatibility antigen, DM alpha chain isoform X1 [K06752]
104666623: HLA class II histocompatibility antigen, DM beta chain isoform X1 [K06752]
104673840: HLA class II histocompatibility antigen, DO beta chain [K06752]
104673850: HLA class II histocompatibility antigen, DQ beta 1 chain isoform X1 [K06752]
104673860: HLA class II histocompatibility antigen, DQ alpha 1 chain [K06752]
104673868: HLA class II histocompatibility antigen, DRB1-10 beta chain [K06752]
104673877: HLA class II histocompatibility antigen, DRB1-1 beta chain [K06752]
104673884: mamu class II histocompatibility antigen, DR alpha chain [K06752]
104664696: immunoglobulin heavy chain [K06856]
104674294: immunoglobulin heavy chain [K06856]
104677074: immunoglobulin heavy chain [K06856]
TRIM21 (104665176): E3 ubiquitin-protein ligase TRIM21 [K10651; EC 2.3.2.27]
104681408: T-cell receptor beta chain V region [K10785]
104681410: T-cell receptor beta chain V region [K10785]
SNRPB (104674631): small nuclear ribonucleoprotein-associated proteins B and B' isoform X1 [K11086]
SNRPD1 (104655460): small nuclear ribonucleoprotein Sm D1 [K11087]
SNRPD3 (104672503): small nuclear ribonucleoprotein Sm D3 [K11088]
104682851: LOW QUALITY PROTEIN: small nuclear ribonucleoprotein Sm D3 [K11088]
RO60 (104671900): 60 kDa SS-A/Ro ribonucleoprotein [K11089]
SSB (104655050): lupus La protein [K11090]
104653730: histone H2A-Bbd type 2/3 isoform X1 [K11251]
104655506: histone H2A type 2-A [K11251]
104657206: histone H2AX [K11251]
104659792: core histone macro-H2A.1 isoform X1 [K11251]
104661975: core histone macro-H2A.2 [K11251]
104663414: histone H2A type 1-D [K11251]
104663468: histone H2A type 1-B/E [K11251]
104663541: histone H2A type 1-C [K11251]
104663585: histone H2A type 1-B/E [K11251]
104663752: histone H2A type 1-A [K11251]
104666384: histone H2A.J [K11251]
104666489: histone H2A.Z [K11251]
104666730: histone H2A type 3 [K11251]
104668840: histone H2A.Z-like isoform X1 [K11251]
104668848: histone H2A.Z isoform X1 [K11251]
104670860: histone H2A type 1 [K11251]
104670883: histone H2A type 1 [K11251]
104670900: histone H2A type 1 [K11251]
104670912: histone H2A type 1-J [K11251]
104670922: histone H2A type 1 [K11251]
104671023: histone H2A type 1-H-like [K11251]
104671059: histone H2A type 1 [K11251]
104671155: histone H2A.V isoform X1 [K11251]
104681097: histone H2A type 2-B [K11251]
104681098: histone H2A type 2-C [K11251]
115898653: histone H2A-Bbd type 2/3 isoform X1 [K11251]
115899060: histone H2A type 2-A [K11251]
104659463: histone H2B type 1-A [K11252]
104659773: histone H2B type W-T-like [K11252]
104659774: histone H2B type F-M [K11252]
104659775: LOW QUALITY PROTEIN: histone H2B type W-T-like [K11252]
104663440: histone H2B type 1 [K11252]
104663458: histone H2B type 1 [K11252]
104663499: histone H2B type 1-F/J/L-like [K11252]
104663505: histone H2B type 1 [K11252]
104663512: histone H2B type 1 [K11252]
104663518: histone H2B type 1-M-like isoform X2 [K11252]
104663549: histone H2B type 1 [K11252]
104663594: histone H2B type 1-B [K11252]
104666728: histone H2B type 3-A-like [K11252]
104666729: histone H2B type 3-B [K11252]
104670099: histone H2B type 2-F isoform X2 [K11252]
104670855: histone H2B type 1-O [K11252]
104670892: histone H2B type 1-N [K11252]
104670908: histone H2B type 1-M [K11252]
104670933: histone H2B type 1-F/J/L [K11252]
104671029: histone H2B type 1-K [K11252]
104675411: late histone H2B.L4 [K11252]
104681099: histone H2B type 2-E [K11252]
115891967: histone H2B type 1-J [K11252]
115895877: histone H2B type 2-E [K11252]
115898589: histone H2B type W-T-like [K11252]
115898590: histone H2B type W-T-like [K11252]
115898591: histone H2B type W-T-like [K11252]
115898599: histone H2B type W-T-like [K11252]
115898692: histone H2B type F-M [K11252]
115898732: histone H2B type W-T [K11252]
115899114: histone H2B type 2-E [K11252]
104654619: histone H3.3 [K11253]
104655950: histone H3.3-like [K11253]
104656657: histone H3.Y [K11253]
104657922: histone H3.3 [K11253]
104658131: histone H3.3 [K11253]
104659675: histone H3.3-like [K11253]
104660430: histone H3.3-like [K11253]
104661665: histone H3.3 [K11253]
104663425: histone H3.1 [K11253]
104663490: LOW QUALITY PROTEIN: uncharacterized protein LOC104663490 [K11253]
104663575: histone H3.1 [K11253]
104663991: uncharacterized protein LOC104663991 isoform X1 [K11253]
104664670: histone H3.3-like [K11253]
104665849: histone H3.3-like [K11253]
H3-4 (104666732): histone H3.1 [K11253]
104667440: histone H3.3-like [K11253]
104670102: histone H3 [K11253]
104670865: histone H3.1 [K11253]
104671261: histone H3.1t-like [K11253]
104674022: histone H3.3 [K11253]
104676331: histone H3.3 [K11253]
104676512: histone H3.3-like [K11253]
104677083: histone H3.3 [K11253]
104678627: histone H3.3-like [K11253]
104680575: histone H3.3-like [K11253]
104680836: histone H3.3-like [K11253]
104681297: histone H3.3 [K11253]
104681721: histone H3.3-like [K11253]
115892277: LOW QUALITY PROTEIN: histone H3.3-like [K11253]
115895159: histone H3.3-like [K11253]
115896898: histone H3.1 [K11253]
115896960: histone H3.3-like [K11253]
115899102: histone H3.3-like [K11253]
104655509: histone H4 [K11254]
104663570: histone H4 [K11254]
104663636: histone H4 [K11254]
104666383: histone H4 [K11254]
104671053: histone H4 [K11254]
115896855: histone H4 [K11254]
115896857: histone H4 [K11254]
115896899: histone H4 [K11254]
